Organism: Rickettsia africae ESF-5. Proteins placed by automatic annotation (unreviewed entries).

Sub-pathway: L-valine from pyruvate
Step 4 of 4: branched-chain-amino-acid transaminase (EC 2.6.1.42). Genes: ilvE (RAF_ORF0553, C3PNF4)
  L-leucine + 2-oxoglutarate = 4-methyl-2-oxopentanoate + L-glutamate [RHEA:18321]
  L-valine + 2-oxoglutarate = 3-methyl-2-oxobutanoate + L-glutamate [RHEA:24813]
  L-isoleucine + 2-oxoglutarate = (S)-3-methyl-2-oxopentanoate + L-glutamate [RHEA:24801]

Pathway: L-valine biosynthesis (amino-acid biosynthesis) in Rickettsia africae ESF-5.
